Organism: Trifolium pratense
Source: PlantRegMap
Method: promoter scan with the factor's binding motif, no further support

Genes with the motif in their promoter (317):
Tp57577_TGAC_v2_gene2009, Tp57577_TGAC_v2_gene29909, Tp57577_TGAC_v2_gene27417, Tp57577_TGAC_v2_gene10923, Tp57577_TGAC_v2_gene18282, Tp57577_TGAC_v2_gene16345, Tp57577_TGAC_v2_gene33871, Tp57577_TGAC_v2_gene6045, Tp57577_TGAC_v2_gene12348, Tp57577_TGAC_v2_gene14907, Tp57577_TGAC_v2_gene29535, Tp57577_TGAC_v2_gene19682, Tp57577_TGAC_v2_gene6890, Tp57577_TGAC_v2_gene40004, Tp57577_TGAC_v2_gene7857, Tp57577_TGAC_v2_gene39127, Tp57577_TGAC_v2_gene15950, Tp57577_TGAC_v2_gene27044, Tp57577_TGAC_v2_gene11326, Tp57577_TGAC_v2_gene35035, Tp57577_TGAC_v2_gene32973, Tp57577_TGAC_v2_gene22869, Tp57577_TGAC_v2_gene24840, Tp57577_TGAC_v2_gene4714, Tp57577_TGAC_v2_gene3877,
Tp57577_TGAC_v2_gene21244, Tp57577_TGAC_v2_gene36256, Tp57577_TGAC_v2_gene33938, Tp57577_TGAC_v2_gene16619, Tp57577_TGAC_v2_gene16343, Tp57577_TGAC_v2_gene40457, Tp57577_TGAC_v2_gene36473, Tp57577_TGAC_v2_gene24270, Tp57577_TGAC_v2_gene38434, Tp57577_TGAC_v2_gene26461, Tp57577_TGAC_v2_gene9846, Tp57577_TGAC_v2_gene20697, Tp57577_TGAC_v2_gene33055, Tp57577_TGAC_v2_gene3698, Tp57577_TGAC_v2_gene27643, Tp57577_TGAC_v2_gene13037, Tp57577_TGAC_v2_gene30395, Tp57577_TGAC_v2_gene9266, Tp57577_TGAC_v2_gene30265, Tp57577_TGAC_v2_gene9442, Tp57577_TGAC_v2_gene29642, Tp57577_TGAC_v2_gene30135, Tp57577_TGAC_v2_gene19964, Tp57577_TGAC_v2_gene37963, Tp57577_TGAC_v2_gene15788,
Tp57577_TGAC_v2_gene1467, Tp57577_TGAC_v2_gene18900, Tp57577_TGAC_v2_gene12488, Tp57577_TGAC_v2_gene35353, Tp57577_TGAC_v2_gene34405, Tp57577_TGAC_v2_gene7484, Tp57577_TGAC_v2_gene34688, Tp57577_TGAC_v2_gene4725, Tp57577_TGAC_v2_gene33794, Tp57577_TGAC_v2_gene16859, Tp57577_TGAC_v2_gene18157, Tp57577_TGAC_v2_gene9730, Tp57577_TGAC_v2_gene5555, Tp57577_TGAC_v2_gene39638, Tp57577_TGAC_v2_gene18858, Tp57577_TGAC_v2_gene5798, Tp57577_TGAC_v2_gene28920, Tp57577_TGAC_v2_gene25877, Tp57577_TGAC_v2_gene16210, Tp57577_TGAC_v2_gene22357, Tp57577_TGAC_v2_gene28013, Tp57577_TGAC_v2_gene27384, Tp57577_TGAC_v2_gene39922, Tp57577_TGAC_v2_gene11169, Tp57577_TGAC_v2_gene22705,
Tp57577_TGAC_v2_gene15381, Tp57577_TGAC_v2_gene21763, Tp57577_TGAC_v2_gene23647, Tp57577_TGAC_v2_gene5062, Tp57577_TGAC_v2_gene34279, Tp57577_TGAC_v2_gene30386, Tp57577_TGAC_v2_gene25334, Tp57577_TGAC_v2_gene9052, Tp57577_TGAC_v2_gene14871, Tp57577_TGAC_v2_gene37535, Tp57577_TGAC_v2_gene19045, Tp57577_TGAC_v2_gene32283, Tp57577_TGAC_v2_gene8776, Tp57577_TGAC_v2_gene34496, Tp57577_TGAC_v2_gene36911, Tp57577_TGAC_v2_gene15043, Tp57577_TGAC_v2_gene28125, Tp57577_TGAC_v2_gene4090, Tp57577_TGAC_v2_gene21089, Tp57577_TGAC_v2_gene39405, Tp57577_TGAC_v2_gene1883, Tp57577_TGAC_v2_gene31568, Tp57577_TGAC_v2_gene1220, Tp57577_TGAC_v2_gene36582, Tp57577_TGAC_v2_gene11143,
Tp57577_TGAC_v2_gene35240, Tp57577_TGAC_v2_gene25699, Tp57577_TGAC_v2_gene23927, Tp57577_TGAC_v2_gene15953, Tp57577_TGAC_v2_gene22374, Tp57577_TGAC_v2_gene39133, Tp57577_TGAC_v2_gene2994, Tp57577_TGAC_v2_gene36241, Tp57577_TGAC_v2_gene31131, Tp57577_TGAC_v2_gene13597, Tp57577_TGAC_v2_gene7737, Tp57577_TGAC_v2_gene17707, Tp57577_TGAC_v2_gene20813, Tp57577_TGAC_v2_gene2169, Tp57577_TGAC_v2_gene19936, Tp57577_TGAC_v2_gene37437, Tp57577_TGAC_v2_gene32357, Tp57577_TGAC_v2_gene26482, Tp57577_TGAC_v2_gene17950, Tp57577_TGAC_v2_gene29816, Tp57577_TGAC_v2_gene26467, Tp57577_TGAC_v2_gene13572, Tp57577_TGAC_v2_gene35822, Tp57577_TGAC_v2_gene11690, Tp57577_TGAC_v2_gene6899,
Tp57577_TGAC_v2_gene21058, Tp57577_TGAC_v2_gene639, Tp57577_TGAC_v2_gene37215, Tp57577_TGAC_v2_gene11723, Tp57577_TGAC_v2_gene11580, Tp57577_TGAC_v2_gene6821, Tp57577_TGAC_v2_gene12871, Tp57577_TGAC_v2_gene9656, Tp57577_TGAC_v2_gene11459, Tp57577_TGAC_v2_gene35961, Tp57577_TGAC_v2_gene1167, Tp57577_TGAC_v2_gene21543, Tp57577_TGAC_v2_gene28402, Tp57577_TGAC_v2_gene6098, Tp57577_TGAC_v2_gene8292, Tp57577_TGAC_v2_gene14361, Tp57577_TGAC_v2_gene39699, Tp57577_TGAC_v2_gene10584, Tp57577_TGAC_v2_gene14918, Tp57577_TGAC_v2_gene9859, Tp57577_TGAC_v2_gene716, Tp57577_TGAC_v2_gene11441, Tp57577_TGAC_v2_gene39499, Tp57577_TGAC_v2_gene4970, Tp57577_TGAC_v2_gene40280,
Tp57577_TGAC_v2_gene39502, Tp57577_TGAC_v2_gene34828, Tp57577_TGAC_v2_gene9831, Tp57577_TGAC_v2_gene30952, Tp57577_TGAC_v2_gene15885, Tp57577_TGAC_v2_gene9976, Tp57577_TGAC_v2_gene8256, Tp57577_TGAC_v2_gene23992, Tp57577_TGAC_v2_gene6537, Tp57577_TGAC_v2_gene19922, Tp57577_TGAC_v2_gene6061, Tp57577_TGAC_v2_gene756, Tp57577_TGAC_v2_gene28447, Tp57577_TGAC_v2_gene22145, Tp57577_TGAC_v2_gene15614, Tp57577_TGAC_v2_gene13476, Tp57577_TGAC_v2_gene34596, Tp57577_TGAC_v2_gene16843, Tp57577_TGAC_v2_gene18426, Tp57577_TGAC_v2_gene927, Tp57577_TGAC_v2_gene37716, Tp57577_TGAC_v2_gene8853, Tp57577_TGAC_v2_gene19121, Tp57577_TGAC_v2_gene16839, Tp57577_TGAC_v2_gene5765,
Tp57577_TGAC_v2_gene9786, Tp57577_TGAC_v2_gene19136, Tp57577_TGAC_v2_gene18079, Tp57577_TGAC_v2_gene12449, Tp57577_TGAC_v2_gene23607, Tp57577_TGAC_v2_gene37061, Tp57577_TGAC_v2_gene26083, Tp57577_TGAC_v2_gene12398, Tp57577_TGAC_v2_gene34176, Tp57577_TGAC_v2_gene38987, Tp57577_TGAC_v2_gene27463, Tp57577_TGAC_v2_gene18448, Tp57577_TGAC_v2_gene30302, Tp57577_TGAC_v2_gene24911, Tp57577_TGAC_v2_gene479, Tp57577_TGAC_v2_gene38275, Tp57577_TGAC_v2_gene4278, Tp57577_TGAC_v2_gene16799, Tp57577_TGAC_v2_gene4079, Tp57577_TGAC_v2_gene14205, Tp57577_TGAC_v2_gene8611, Tp57577_TGAC_v2_gene28898, Tp57577_TGAC_v2_gene8314, Tp57577_TGAC_v2_gene11192, Tp57577_TGAC_v2_gene6031,
Tp57577_TGAC_v2_gene29272, Tp57577_TGAC_v2_gene16935, Tp57577_TGAC_v2_gene7322, Tp57577_TGAC_v2_gene13638, Tp57577_TGAC_v2_gene33454, Tp57577_TGAC_v2_gene6759, Tp57577_TGAC_v2_gene10202, Tp57577_TGAC_v2_gene37970, Tp57577_TGAC_v2_gene40129, Tp57577_TGAC_v2_gene39098, Tp57577_TGAC_v2_gene28233, Tp57577_TGAC_v2_gene21851, Tp57577_TGAC_v2_gene30166, Tp57577_TGAC_v2_gene21149, Tp57577_TGAC_v2_gene5921, Tp57577_TGAC_v2_gene14834, Tp57577_TGAC_v2_gene3011, Tp57577_TGAC_v2_gene33162, Tp57577_TGAC_v2_gene10447, Tp57577_TGAC_v2_gene1793, Tp57577_TGAC_v2_gene20022, Tp57577_TGAC_v2_gene38246, Tp57577_TGAC_v2_gene33918, Tp57577_TGAC_v2_gene33215, Tp57577_TGAC_v2_gene15398,
Tp57577_TGAC_v2_gene38197, Tp57577_TGAC_v2_gene33693, Tp57577_TGAC_v2_gene5554, Tp57577_TGAC_v2_gene10807, Tp57577_TGAC_v2_gene31785, Tp57577_TGAC_v2_gene40864, Tp57577_TGAC_v2_gene2615, Tp57577_TGAC_v2_gene9649, Tp57577_TGAC_v2_gene13752, Tp57577_TGAC_v2_gene32315, Tp57577_TGAC_v2_gene40611, Tp57577_TGAC_v2_gene13586, Tp57577_TGAC_v2_gene14427, Tp57577_TGAC_v2_gene32358, Tp57577_TGAC_v2_gene33576, Tp57577_TGAC_v2_gene39934, Tp57577_TGAC_v2_gene24096, Tp57577_TGAC_v2_gene29168, Tp57577_TGAC_v2_gene2055, Tp57577_TGAC_v2_gene28141, Tp57577_TGAC_v2_gene34474, Tp57577_TGAC_v2_gene20917, Tp57577_TGAC_v2_gene32489, Tp57577_TGAC_v2_gene11719, Tp57577_TGAC_v2_gene32161,
Tp57577_TGAC_v2_gene22897, Tp57577_TGAC_v2_gene34369, Tp57577_TGAC_v2_gene25549, Tp57577_TGAC_v2_gene33939, Tp57577_TGAC_v2_gene8304, Tp57577_TGAC_v2_gene7642, Tp57577_TGAC_v2_gene35821, Tp57577_TGAC_v2_gene37239, Tp57577_TGAC_v2_gene244, Tp57577_TGAC_v2_gene5420, Tp57577_TGAC_v2_gene3878, Tp57577_TGAC_v2_gene2340, Tp57577_TGAC_v2_gene28491, Tp57577_TGAC_v2_gene5045, Tp57577_TGAC_v2_gene21023, Tp57577_TGAC_v2_gene11177, Tp57577_TGAC_v2_gene2574, Tp57577_TGAC_v2_gene25820, Tp57577_TGAC_v2_gene15845, Tp57577_TGAC_v2_gene25420, Tp57577_TGAC_v2_gene13108, Tp57577_TGAC_v2_gene6981, Tp57577_TGAC_v2_gene6757, Tp57577_TGAC_v2_gene8005, Tp57577_TGAC_v2_gene38238,
Tp57577_TGAC_v2_gene4755, Tp57577_TGAC_v2_gene6903, Tp57577_TGAC_v2_gene4313, Tp57577_TGAC_v2_gene30843, Tp57577_TGAC_v2_gene190, Tp57577_TGAC_v2_gene11480, Tp57577_TGAC_v2_gene13063, Tp57577_TGAC_v2_gene35162, Tp57577_TGAC_v2_gene6278, Tp57577_TGAC_v2_gene8194, Tp57577_TGAC_v2_gene14495, Tp57577_TGAC_v2_gene290, Tp57577_TGAC_v2_gene15611, Tp57577_TGAC_v2_gene10226, Tp57577_TGAC_v2_gene4379, Tp57577_TGAC_v2_gene14560, Tp57577_TGAC_v2_gene2092, Tp57577_TGAC_v2_gene6918, Tp57577_TGAC_v2_gene12821, Tp57577_TGAC_v2_gene16321, Tp57577_TGAC_v2_gene6075, Tp57577_TGAC_v2_gene21441, Tp57577_TGAC_v2_gene15919, Tp57577_TGAC_v2_gene14749, Tp57577_TGAC_v2_gene40555,
Tp57577_TGAC_v2_gene1221, Tp57577_TGAC_v2_gene3439, Tp57577_TGAC_v2_gene8702, Tp57577_TGAC_v2_gene11338, Tp57577_TGAC_v2_gene14421, Tp57577_TGAC_v2_gene33559, Tp57577_TGAC_v2_gene24595, Tp57577_TGAC_v2_gene2345, Tp57577_TGAC_v2_gene2603, Tp57577_TGAC_v2_gene29916, Tp57577_TGAC_v2_gene27344, Tp57577_TGAC_v2_gene39340, Tp57577_TGAC_v2_gene21316, Tp57577_TGAC_v2_gene21055, Tp57577_TGAC_v2_gene40334, Tp57577_TGAC_v2_gene38201, Tp57577_TGAC_v2_gene859

Regulon: Tp57577_TGAC_v2_gene29346 targets
